Organism: Avicennia marina
Source: MapMan bin assignment (PLAZA 5.0)

Genes assigned to this bin (1):
- MSTRG.18384

MapMan bin: Protein biosynthesis > ribosome biogenesis > large ribosomal subunit (LSU) > LSU processome > pre-60S ribosomal subunit nuclear assembly > regulatory GTPase (NUG1/NSN1)
Identifier: 17.1.2.2.1.9
Parent bin: Protein biosynthesis > ribosome biogenesis > large ribosomal subunit (LSU) > LSU processome > pre-60S ribosomal subunit nuclear assembly
